Protein biosynthesis > mRNA quality control > Exon Junction complex (EJC) > peripheral components > component SRm160
Brassica napus, MapMan bin assignment (PLAZA 5.0)

Identifier: 17.3.1.2.2
Parent bin: Protein biosynthesis > mRNA quality control > Exon Junction complex (EJC) > peripheral components

Genes assigned to this bin (2):
- A05p16120
- C04p21810
